Organism: Anaerococcus hydrogenalis ACS-025-V-Sch4. Proteins placed by automatic annotation (unreviewed entries).

Sub-pathway: FMN from riboflavin (ATP route)
Step 1 of 1: riboflavin kinase (EC 2.7.1.26); FAD synthase (EC 2.7.7.2). Genes: HMPREF9246_0398 (F0H0Z4)
  riboflavin + ATP = FMN + ADP + H(+) [RHEA:14357]
  FMN + ATP + H(+) = FAD + diphosphate [RHEA:17237]

Pathway: FMN biosynthesis (cofactor biosynthesis) in Anaerococcus hydrogenalis ACS-025-V-Sch4.
